A KEGG organism pathway
Organism: Wolbachia sp. wRi (Prokaryotes > Bacteria > Alphaproteobacteria > Wolbachia)
Genes are placed on KEGG's reference pathway by orthology. The organism may not use every step.

## Reaction sequence 1
1) UDP => dUDP. dUDP + Thioredoxin disulfide + H2O <=> Thioredoxin + UDP (R02018, EC 1.17.4.1). Catalysed by ribonucleoside-diphosphate reductase alpha chain: WRi_001830; ribonucleoside-diphosphate reductase beta chain: WRi_002040.
2) dUDP <=> dUTP. ATP + dUDP <=> ADP + dUTP (R02331, EC 2.7.4.6). Catalysed by nucleoside-diphosphate kinase: ndk (WRi_011560).
3) dUTP => dUMP. dUTP + H2O <=> dUMP + Diphosphate (R02100, EC 3.6.1.23). Catalysed by dUTP diphosphatase: dut (WRi_002310).
4) dUMP => dTMP. 5,10-Methylenetetrahydrofolate + dUMP + NADPH + H+ <=> Tetrahydrofolate + dTMP + NADP+ (R06613, EC 2.1.1.148). Catalysed by thymidylate synthase (FAD): thyX (WRi_011720).
5) dTMP => dTDP. ATP + dTMP <=> ADP + dTDP (R02094, EC 2.7.4.9). Catalysed by dTMP kinase: tmk (WRi_012260).
6) dTDP <=> dTTP. ATP + dTDP <=> ADP + dTTP (R02093, EC 2.7.4.6). Catalysed by nucleoside-diphosphate kinase: ndk.

## Reaction sequence 2
1) UMP <=> UDP. ATP + UMP <=> ADP + UDP (R00158, EC 2.7.4.22). Catalysed by uridylate kinase: pyrH (WRi_003440).
2) UDP <=> UTP. ATP + UDP <=> ADP + UTP (R00156, EC 2.7.4.6). Catalysed by nucleoside-diphosphate kinase: ndk.
3) UTP => CTP. ATP + UTP + Ammonia <=> ADP + Orthophosphate + CTP (R00571, EC 6.3.4.2). Catalysed by CTP synthase: pyrG (WRi_002850). Alternatively: ATP + UTP + L-Glutamine + H2O <=> ADP + Orthophosphate + CTP + L-Glutamate (R00573, EC 6.3.4.2). Catalysed by CTP synthase: pyrG.
4) CTP <=> CDP. ATP + CDP <=> ADP + CTP (R00570, EC 2.7.4.6). Catalysed by nucleoside-diphosphate kinase: ndk.

## Reaction sequence 3
1) ADP => dADP. dADP + Thioredoxin disulfide + H2O <=> Thioredoxin + ADP (R02017, EC 1.17.4.1). Catalysed by ribonucleoside-diphosphate reductase alpha chain: WRi_001830; ribonucleoside-diphosphate reductase beta chain: WRi_002040.
2) dADP => dATP. ATP + dADP <=> ADP + dATP (R01137, EC 2.7.4.6). Catalysed by nucleoside-diphosphate kinase: ndk.
3) New starting compound: GDP => dGDP. dGDP + Thioredoxin disulfide + H2O <=> GDP + Thioredoxin (R02019, EC 1.17.4.1). Catalysed by ribonucleoside-diphosphate reductase alpha chain: WRi_001830; ribonucleoside-diphosphate reductase beta chain: WRi_002040.
4) dGDP => dGTP. ATP + dGDP <=> ADP + dGTP (R01857, EC 2.7.4.6). Catalysed by nucleoside-diphosphate kinase: ndk.
5) New starting compound: CDP => dCDP. dCDP + Thioredoxin disulfide + H2O <=> Thioredoxin + CDP (R02024, EC 1.17.4.1). Catalysed by ribonucleoside-diphosphate reductase alpha chain: WRi_001830; ribonucleoside-diphosphate reductase beta chain: WRi_002040.
6) dCDP <=> dCTP. ATP + dCDP <=> ADP + dCTP (R02326, EC 2.7.4.6). Catalysed by nucleoside-diphosphate kinase: ndk.
7) New starting compound: UDP => dUDP. Reaction R02018 (WRi_001830, WRi_002040), as in step 1 of reaction sequence 1.
8) dUDP <=> dUTP. Reaction R02331 (ndk), as in step 2 of reaction sequence 1.

## Reaction sequence 4
1) L-Glutamine => Carbamoyl phosphate. 2 ATP + L-Glutamine + HCO3- + H2O <=> 2 ADP + Orthophosphate + L-Glutamate + Carbamoyl phosphate (R00575, EC 6.3.5.5). Catalysed by carbamoyl-phosphate synthase large subunit: carB (WRi_013200); carbamoyl-phosphate synthase small subunit: carA (WRi_005240).
2) Carbamoyl phosphate => N-Carbamoyl-L-aspartate. Carbamoyl phosphate + L-Aspartate <=> Orthophosphate + N-Carbamoyl-L-aspartate (R01397, EC 2.1.3.2). Catalysed by aspartate carbamoyltransferase catalytic subunit: pyrB (WRi_008480).
3) N-Carbamoyl-L-aspartate <=> (S)-Dihydroorotate. (S)-Dihydroorotate + H2O <=> N-Carbamoyl-L-aspartate (R01993, EC 3.5.2.3). Catalysed by dihydroorotase: pyrC (WRi_002190).
4) (S)-Dihydroorotate <=> Orotate. (S)-Dihydroorotate + Quinone <=> Orotate + Hydroquinone (R01868, EC 1.3.5.2). Catalysed by dihydroorotate dehydrogenase: pyrD (WRi_012150).
5) Orotate + 5-Phospho-alpha-D-ribose 1-diphosphate <=> Orotidine 5'-phosphate. Orotidine 5'-phosphate + Diphosphate <=> Orotate + 5-Phospho-alpha-D-ribose 1-diphosphate (R01870, EC 2.4.2.10). Catalysed by orotate phosphoribosyltransferase: pyrE (WRi_002170).
6) Orotidine 5'-phosphate => UMP. Orotidine 5'-phosphate <=> UMP + CO2 (R00965, EC 4.1.1.23). Catalysed by orotidine-5'-phosphate decarboxylase: pyrF (WRi_002770).

## Further reactions
- UMP => Uridine. UMP + H2O <=> Uridine + Orthophosphate (R00963, EC 3.1.3.5). Catalysed by 5'/3'-nucleotidase: surE (WRi_011130).
- dUMP => dUDP. ATP + dUMP <=> ADP + dUDP (R02098, EC 2.7.4.9). Catalysed by dTMP kinase: tmk.
- dUMP => Deoxyuridine. dUMP + H2O <=> Deoxyuridine + Orthophosphate (R02102, EC 3.1.3.5). Catalysed by 5'/3'-nucleotidase: surE.
- dTMP => Thymidine. dTMP + H2O <=> Thymidine + Orthophosphate (R01569, EC 3.1.3.5). Catalysed by 5'/3'-nucleotidase: surE.
- CMP => Cytidine. CMP + H2O <=> Cytidine + Orthophosphate (R00511, EC 3.1.3.5). Catalysed by 5'/3'-nucleotidase: surE.
- dCMP => Deoxycytidine. dCMP + H2O <=> Deoxycytidine + Orthophosphate (R01664, EC 3.1.3.5). Catalysed by 5'/3'-nucleotidase: surE.
- 2'-Deoxy-5-hydroxymethylcytidine-5'-diphosphate => 2'-Deoxy-5-hydroxymethylcytidine-5'-triphosphate. 2'-Deoxy-5-hydroxymethylcytidine-5'-diphosphate + ATP <=> 2'-Deoxy-5-hydroxymethylcytidine-5'-triphosphate + ADP (R00139, EC 2.7.4.6). Catalysed by nucleoside-diphosphate kinase: ndk.
- dCTP => dUTP. dCTP + H2O <=> dUTP + Ammonia (R02325, EC 3.5.4.13). Catalysed by dCTP deaminase: WRi_004100.
- 3'-UMP => Uridine. 3'-UMP + H2O <=> Uridine + Orthophosphate (R01877, EC 3.1.3.6). Catalysed by 5'/3'-nucleotidase: surE.
- 3'-CMP => Cytidine. 3'-CMP + H2O <=> Cytidine + Orthophosphate (R02370, EC 3.1.3.6). Catalysed by 5'/3'-nucleotidase: surE.

This pathway is Pyrimidine metabolism - Wolbachia sp. wRi.
KEGG pathway wri00240
Class: Metabolism > Nucleotide metabolism

## Modules complete in this genome
- Pyrimidine ribonucleotide biosynthesis, UMP => UDP/UTP,CDP/CTP (M00052)
- Deoxyribonucleotide biosynthesis, ADP/GDP/CDP/UDP => dATP/dGTP/dCTP/dUTP (M00053)
- Pyrimidine deoxyribonucleotide biosynthesis, UDP => dTTP (M00938)
